Histidine metabolism in unclassified Ruminococcaceae (metagenomic species pangenome msp_1267)
Subsystem of Gut microbiome atlas model msp_1267, a genome-scale metabolic model of unclassified Ruminococcaceae (metagenomic species pangenome msp_1267). It holds 8 reactions.
The model file names no subsystems; reactions are grouped by the subsystem or pathway that their identifiers have in BiGG, VMH, KEGG or MetaCyc, so a group may be only a fragment of its pathway.

1. 1-(5-Phospho-D-ribosyl)-ATP:pyrophosphate phosphoribosyl-transferase, EC 2.4.2.17
   ATP + PRPP => PPi + Phosphoribosyl-ATP  (cytosol)

2. Phosphoribosyl-ATP pyrophosphohydrolase, EC 3.6.1.31
   H2O + Phosphoribosyl-ATP => PPi + Phosphoribosyl-AMP  (cytosol)

3. 1-(5-phospho-D-ribosyl)-AMP 1,6-hydrolase, EC 3.5.4.19
   H2O + Phosphoribosyl-AMP <=> phosphoribosylformiminoaicar-phosphate  (cytosol)

4. N-(5'-Phospho-D-ribosylformimino)-5-amino-1-, EC 5.3.1.16
   phosphoribosylformiminoaicar-phosphate <=> phosphoribulosylformimino-AICAR-phosphate  (cytosol)

5. Imidazole-glycerol-3-phosphate synthase, EC 2.4.2.-, 4.1.3.-, 4.3.2.10
   L-Glutamine + phosphoribulosylformimino-AICAR-phosphate => L-Glutamate + H+ + D-erythro-imidazol-glycerol-phosphate + AICAR  (cytosol)

6. 5-Amino-2-oxopentanoate:2-oxoglutarate aminotransferase, EC 2.6.1.9
   2-Oxoglutarate + L-histidinol-phosphate <=> L-Glutamate + imidazole acetol-phosphate  (cytosol)

7. D-erythro-1-(Imidazol-4-yl)glycerol 3-phosphate hydro-lyase, EC 4.2.1.19
   D-erythro-imidazol-glycerol-phosphate => H2O + imidazole acetol-phosphate  (cytosol)

8. L-Histidinol-phosphate phosphohydrolase, EC 3.1.3.15
   H2O + L-histidinol-phosphate => Phosphate + H+ + L-Histidinol  (cytosol)